EMBL GEMs Cephaloticoccus primus CAG34: Membrane Lipid Metabolism
Organism: Cephaloticoccus primus CAG34
16 reactions and 14 genes.
The model file names no subsystems; reactions are grouped by the subsystem or pathway that their identifiers have in BiGG, VMH, KEGG or MetaCyc, so a group may be only a fragment of its pathway.

reaction | equation | compartment | EC | gene rule | PMID
Acetyl-CoA acyltransferase (hexadecanoyl-CoA), (r) | 3-Oxooctadecanoyl-CoA + CoA <=> Acetyl-CoA + Palmitoyl-CoA (n-C16:0CoA) | cytosol | - | - | -
Acetyl-CoA C-acyltransferase (tetradecanoyl-CoA) (r) | Acetyl-CoA + Tetradecanoyl-CoA (n-C14:0CoA) <=> 3-Oxohexadecanoyl-CoA + CoA | cytosol | 2.3.1.9 | - | -
3-hydroxyacyl-CoA dehydrogenase (3-oxohexadecanoyl-CoA) | 3-Oxohexadecanoyl-CoA + H+ + NADH <=> (S)-3-Hydroxyhexadecanoyl-CoA + NAD+ | cytosol | 1.1.1.35 | - | -
3-hydroxyacyl-CoA dehydratase (3-hydroxyhexadecanoyl-CoA) | (S)-3-Hydroxyhexadecanoyl-CoA <=> H2O + Trans-Hexadec-2-enoyl-CoA | cytosol | 4.2.1.74 | - | -
3-cis-2-trans-enoyl-CoA isomerase | Hexadecenoyl-CoA (n-C16:1CoA) <=> Trans-Hexadec-2-enoyl-CoA | cytosol | 5.3.3.8 | - | -
Acetyl-CoA carboxylase | Acetyl-CoA + ATP + Bicarbonate => ADP + H+ + Malonyl-CoA + Phosphate | cytosol | 6.4.1.2 | WP_068629075.1 and WP_068631114.1 and WP_068631116.1 and WP_082780828.1 | -
Malonyl-CoA-ACP transacylase | Acyl carrier protein + Malonyl-CoA <=> CoA + Malonyl-[acyl-carrier protein] | cytosol | 2.3.1.86 | WP_068630130.1 or (WP_068629168.1 and WP_068630130.1) | -
Beta-ketoacyl-ACP synthase | Acetyl-ACP + H+ + Malonyl-[acyl-carrier protein] => Acyl carrier protein + Acetoacetyl-ACP + CO2 | cytosol | 2.3.1.86 | WP_068628646.1 or WP_068629170.1 or WP_068629270.1 or WP_068629893.1 or WP_082780818.1 or WP_082780933.1 or (WP_068629170.1 and WP_068630116.1) | -
Acetyl-CoA ACP transacylase | Acyl carrier protein + Acetyl-CoA <=> Acetyl-ACP + CoA | cytosol | 2.3.1.86 | WP_068628646.1 or WP_068629170.1 or WP_068629893.1 or WP_068630116.1 or WP_082780818.1 | -
Beta-ketoacyl-ACP synthase (2) | Acetyl-CoA + H+ + Malonyl-[acyl-carrier protein] => Acetoacetyl-ACP + CO2 + CoA | cytosol | 2.3.1.180 | WP_068629170.1 or WP_068629893.1 or WP_082780818.1 or (WP_068629170.1 and WP_068630116.1) | -
3-hydroxy-myristoyl-ACP synthesis | Dodecanoyl-ACP (n-C12:0ACP) + 2 H+ + Malonyl-[acyl-carrier protein] + NADPH => (R)-3-Hydroxytetradecanoyl-[acyl-carrier protein] + Acyl carrier protein + CO2 + NADP+ | cytosol | - | (WP_068628646.1 and WP_068629166.1) or (WP_068629166.1 and WP_068629170.1) or (WP_068629166.1 and WP_068629170.1 and WP_068630116.1) | -
Malonyl-ACP decarboxylase | H+ + Malonyl-[acyl-carrier protein] => Acetyl-ACP + CO2 | cytosol | 4.1.1.87 | WP_068628646.1 or WP_068629170.1 or WP_068629270.1 or WP_068629893.1 or WP_082780818.1 | -
Acyl-CoA dehydrogenase (butanoyl-CoA) | Butanoyl-CoA + FAD <=> Crotonoyl-CoA + FADH2 | cytosol | 1.3.99.3 | - | -
3-cis-2-trans-enoyl-CoA isomerase | Octadecenoyl-CoA (n-C18:1CoA) <=> Trans-Octadec-2-enoyl-CoA | cytosol | 5.3.3.8 | - | -
3-hydroxyacyl-CoA dehydratase (3-hydroxyoctadecanoyl-CoA) | (S)-3-Hydroxyoctadecanoyl-CoA <=> H2O + Trans-Octadec-2-enoyl-CoA | cytosol | 4.2.1.134 | - | -
3-hydroxyacyl-CoA dehydrogenase (3-oxooctadecanoyl-CoA), peroxisomal | 3-Oxooctadecanoyl-CoA + H+ + NADH <=> (S)-3-Hydroxyoctadecanoyl-CoA + NAD+ | cytosol | 1.1.1.35 | - | -